UMP biosynthesis via de novo pathway in Pseudooceanicola batsensis HTCC2597

Class: Pyrimidine metabolism. Proteins placed by automatic annotation (unreviewed entries).

Sub-pathway: (S)-dihydroorotate from bicarbonate
Step 1 of 3: carbamoyl-phosphate synthase (glutamine-hydrolyzing) (EC 6.3.5.5); glutaminase (EC 3.5.1.2). Genes: carA (OB2597_06930, A3TTM1)
  hydrogencarbonate + L-glutamine + 2 ATP + H2O = carbamoyl phosphate + L-glutamate + 2 ADP + phosphate + 2 H(+) [RHEA:18633]
  L-glutamine + H2O = L-glutamate + NH4(+) [RHEA:15889]
Step 1 of 3: carbamoyl-phosphate synthase (glutamine-hydrolyzing) (EC 6.3.5.5); carbamoyl-phosphate synthase (ammonia) (EC 6.3.4.16). Genes: carB (OB2597_07100, A3TTQ5)
  hydrogencarbonate + L-glutamine + 2 ATP + H2O = carbamoyl phosphate + L-glutamate + 2 ADP + phosphate + 2 H(+) [RHEA:18633]
  hydrogencarbonate + NH4(+) + 2 ATP = carbamoyl phosphate + 2 ADP + phosphate + 2 H(+) [RHEA:18029]
Step 2 of 3: aspartate carbamoyltransferase (EC 2.1.3.2). Genes: pyrB (OB2597_07550, A3TTZ5)
  carbamoyl phosphate + L-aspartate = N-carbamoyl-L-aspartate + phosphate + H(+) [RHEA:20013]
Step 3 of 3: dihydroorotase (EC 3.5.2.3). Genes: pyrC (OB2597_00525, A3U1S2)
  (S)-dihydroorotate + H2O = N-carbamoyl-L-aspartate + H(+) [RHEA:24296]

Sub-pathway: orotate from (S)-dihydroorotate (quinone route)
Step 1 of 1: dihydroorotate dehydrogenase (quinone) (EC 1.3.5.2). Genes: OB2597_06210 (A3TT77)
  (S)-dihydroorotate + a quinone = orotate + a quinol [RHEA:30187]

Sub-pathway: UMP from orotate
Step 1 of 2: orotate phosphoribosyltransferase (EC 2.4.2.10). Genes: pyrE (OB2597_00520, A3U1S1)
  orotidine 5'-phosphate + diphosphate = orotate + 5-phospho-alpha-D-ribose 1-diphosphate [RHEA:10380]
Step 2 of 2: orotidine-5'-phosphate decarboxylase (EC 4.1.1.23). Genes: pyrF (OB2597_13238, A3TY76)
  orotidine 5'-phosphate + H(+) = UMP + CO2 [RHEA:11596]

Not placed at a step:
Member. Genes: pyrD (OB2597_19866, A3U0T3)
  (S)-dihydroorotate + A = orotate + AH2 [RHEA:18073]
